One subsystem of EMBL GEMs Legionella pneumophila subsp pneumophila str Philadelphia 1, a genome-scale metabolic model of Legionella pneumophila subsp pneumophila str Philadelphia 1: 4 reactions and 2 genes.
The model file names no subsystems; reactions are grouped by the subsystem or pathway that their identifiers have in BiGG, VMH, KEGG or MetaCyc, so a group may be only a fragment of its pathway.

1. Nicotinate-mononucleotide adenylyltransferase, EC 6.3.5.1
   ATP + Deamino-NAD+ + L-Glutamine + H2O => AMP + L-Glutamate + H+ + NAD+ + Diphosphate  (cytosol)
   Genes: YP_094770.1

2. Nicotinamide ribonucleotide phosphohydrolase, EC 3.1.3.5
   H2O + NMN => Phosphate + N Ribosylnicotinamide C11H15N2O5  (cytosol)
   Genes: YP_094577.1

3. Nucleotide phosphatase, EC 2.4.2.1
   H+ + Nicotinate + Alpha-D-Ribose 1-phosphate => Phosphate + Nicotinate D-ribonucleoside  (cytosol)

4. Nicotinate D-ribonucleotide synthase (ATP), EC 2.7.1.173
   ATP + Nicotinate D-ribonucleoside => ADP + H+ + Nicotinate D-ribonucleotide  (cytosol)
   Genes: YP_094577.1

Subsystem: NAD Metabolism